A KEGG organism pathway
Organism: Capilliphycus salinus (Prokaryotes > Bacteria > Cyanobacteriota > Capilliphycus)
Derived from the reference map by orthology, which does not show that the pathway is active here.
Only part of this genome's gene assignments is listed here.

## Reaction sequence 1 (genes listed for only part of it)
1. D-Galactose => alpha-D-Galactose. Reaction R10619.
2. alpha-D-Galactose => alpha-D-Galactose 1-phosphate. Reaction R01092.
3. alpha-D-Galactose 1-phosphate + UDP-glucose <=> UDP-alpha-D-galactose + D-Glucose 1-phosphate. UDP-glucose + alpha-D-Galactose 1-phosphate <=> D-Glucose 1-phosphate + UDP-alpha-D-galactose (R00955, EC 2.7.7.12). Catalysed by UDPglucose--hexose-1-phosphate uridylyltransferase: galT (ACL6C3_21110).
4. UDP-alpha-D-galactose <=> UDP-glucose. UDP-glucose <=> UDP-alpha-D-galactose (R00291, EC 5.1.3.2). Catalysed by UDP-glucose 4-epimerase: galE (ACL6C3_05410).

## Further reactions
D-Tagatose 6-phosphate <=> D-Tagatose 1,6-bisphosphate. D-Tagatose 6-phosphate + ATP <=> D-Tagatose 1,6-bisphosphate + ADP (R03236, EC 2.7.1.11). Catalysed by ATP-dependent phosphofructokinase / diphosphate-dependent phosphofructokinase: ACL6C3_03315, ACL6C3_17835.

The pathway described above: Galactose metabolism - Capilliphycus salinus
KEGG pathway csau00052
Class: Metabolism > Carbohydrate metabolism
